# ECM-receptor interaction - Dipodomys ordii (Ord's kangaroo rat)
KEGG pathway dord04512
Organism: Dipodomys ordii (Ord's kangaroo rat) (Eukaryotes > Animals > Mammals > Rodents)
Derived from the reference map by orthology, which does not show that the pathway is active here.
Class: Environmental Information Processing > Signaling molecules and interaction

Interactions and regulation (reference wiring, genes placed by orthology):
  Col1a2 group (Col1a2, Col1a1, Col2a1, Col4a4, Col4a3, Col4a1, Col4a2, Col4a6, Col4a5, Col6a3, Col6a6, Col6a1, Col6a2, Col9a2, Col9a3, Col9a1) activates the complex of Itgb1 + Itga1.
  Lamc1 group (Lamc1, Lamb1, Lama2, Lama1, Lama3, Lama5, Lama4, Lamb2, Lamb3, Lamb4, Lamc2, Lamc3) activates the complex of Itgb1 + Itga1.
  Col1a2 group activates the complex of Itga2 + Itgb1.
  Lamc1 group activates the complex of Itga2 + Itgb1.
  Fn1 activates the complex of Itga8 + Itgb1.
  Vtn activates the complex of Itga8 + Itgb1.
  Tnn group (Tnn, Tnr, Tnc, Tnxb) activates the complex of Itga8 + Itgb1.
  The complex of Npnt + Frem1/Frem2 + Fras1 activates the complex of Itga8 + Itgb1.
  Vtn activates the complex of Itgav + Itgb3.
  Fn1 activates the complex of Itgav + Itgb3.
  Vwf activates the complex of Itgav + Itgb3.
  Spp1 activates the complex of Itgav + Itgb3.
  Ibsp activates the complex of Itgav + Itgb3.
  Dmp1 activates the complex of Itgav + Itgb3.
  Mepe activates the complex of Itgav + Itgb3.
  Col1a2 group activates Cd44.
  Cd44 is linked to Hyaluronic acid via Hyaluronic acid.
  Fn1 activates Cd44.
  Lamc1 group activates Cd44.
  Col1a2 group activates Sdc1/Sdc4.
  Fn1 activates Sdc1/Sdc4.
  Chad activates the complex of Itga2 + Itgb1.
  Lamc1 group activates the complex of Itga3 + Itgb1.
  Reln activates the complex of Itga3 + Itgb1.
  Thbs1 group (Thbs1, Thbs3, Thbs4, Thbs2, Comp) activates the complex of Itga3 + Itgb1.
  Col1a2 group activates the complex of Itga3 + Itgb1.
  Tnn group activates the complex of Itga9 + Itgb1.
  Spp1 activates the complex of Itga9 + Itgb1.
  Col1a2 group activates the complex of Itga9 + Itgb1.
  Lamc1 group activates the complex of Itga9 + Itgb1.
  Tnn group activates the complex of Itgav + Itgb3.
  Thbs1 group activates the complex of Itgav + Itgb3.
  Vtn activates the complex of Itga2b + Itgb3.
  Fn1 activates the complex of Itga2b + Itgb3.
  Vwf activates the complex of Itga2b + Itgb3.
  Thbs1 group activates the complex of Itga2b + Itgb3.
  Thbs1 group activates Sdc1/Sdc4.
  Tnn group activates Sdc1/Sdc4.
  Lamc1 group activates Sv2b/Sv2a/Sv2c.
  Fn1 activates the complex of Itga3 + Itgb1.
  Fn1 activates the complex of Itga4 + Itgb1.
  Spp1 activates the complex of Itga4 + Itgb1.
  Col1a2 group activates the complex of Itga10 + Itgb1.
  Col1a2 group activates the complex of Itga11 + Itgb1.
  Fn1 activates the complex of Itgav + Itgb1.
  Vtn activates the complex of Itgav + 105987905 [ITGB5].
  Ibsp activates the complex of Itgav + 105987905 [ITGB5].
  Spp1 activates the complex of Itgav + 105987905 [ITGB5].
  Fn1 activates the complex of Itgb6 + Itgav.
  Thbs1 group activates Cd36.
  Vwf activates the complex of Gp9 + Gp1bb + Gp1ba + Gp5.
  Col1a2 group activates Gp6.
  Fn1 activates the complex of Itga5 + Itgb1.
  Lamc1 group activates the complex of Itga6 + Itgb1.
  Spp1 activates the complex of Itgav + Itgb1.
  Vtn activates the complex of Itgav + Itgb1.
  Dspp activates the complex of Itgav + Itgb1.
  Tnn group activates the complex of Itgb6 + Itgav.
  Col1a2 group activates the complex of Itgb8 + Itgav.
  Fn1 activates the complex of Itgb8 + Itgav.
  Lamc1 group activates the complex of Itgb8 + Itgav.
  Dspp activates the complex of Itgb6 + Itgav.
  Lamc1 group activates Dag1.
  Agrn activates Dag1.
  Hspg2 activates Dag1.
  Thbs1 group activates Cd47.
  Lamc1 group activates the complex of Itga7 + Itgb1.
  Fn1 activates the complex of Itga4 + Itgb7.
  Vtn activates the complex of Itgb8 + Itgav.
  Lamc1 group activates the complex of Itgb4 + Itga6.
  Hmmr is linked to Hyaluronic acid via Hyaluronic acid.

Genes:
  Vwf (105991038): von Willebrand factor [K03900]
  Thbs3 (105984769): thrombospondin-3 [K04659]
  Thbs4 (105985336): thrombospondin-4 [K04659]
  Thbs2 (105991784): thrombospondin-2 [K04659]
  Comp (105994691): cartilage oligomeric matrix protein [K04659]
  Lamc1 (105985100): laminin subunit gamma-1 [K05635]
  Lamb1 (105999662): laminin subunit beta-1 [K05636]
  Lama2 (105993504): laminin subunit alpha-2 [K05637]
  Lama1 (105993774): laminin subunit alpha-1 [K05637]
  Fn1 (105986628): fibronectin [K05717]
  Itgb1 (105980489): integrin beta-1 [K05719]
  Col1a2 (105992946): collagen alpha-2(I) chain [K06236]
  Col1a1 (106003243): collagen alpha-1(I) chain [K06236]
  Col4a4 (105981156): collagen alpha-4(IV) chain [K06237]
  Col4a3 (105988294): collagen alpha-3(IV) chain [K06237]
  Col4a1 (105990435): collagen alpha-1(IV) chain [K06237]
  Col4a2 (105990449): collagen alpha-2(IV) chain [K06237]
  Col4a6 (105992792): collagen alpha-6(IV) chain [K06237]
  Col4a5 (105992808): collagen alpha-5(IV) chain isoform X1 [K06237]
  Col6a3 (105982266): collagen alpha-3(VI) chain [K06238]
  Col6a6 (105994602): collagen alpha-6(VI) chain [K06238]
  Col6a1 (105998236): collagen alpha-1(VI) chain [K06238]
  Col6a2 (105998254): collagen alpha-2(VI) chain isoform X1 [K06238]
  Lama3 (105984588): laminin subunit alpha-3 [K06240]
  Lama5 (105996303): laminin subunit alpha-5 [K06240]
  Lama4 (105998190): laminin subunit alpha-4 [K06241]
  Lamb2 (105994608): laminin subunit beta-2 [K06243]
  Lamb3 (105984877): laminin subunit beta-3 [K06244]
  Lamb4 (105999643): laminin subunit beta-4 [K06245]
  Lamc2 (105985099): laminin subunit gamma-2 [K06246]
  Lamc3 (105989328): laminin subunit gamma-3 [K06247]
  Chad (105980081): chondroadherin [K06248]
  Reln (105999651): reelin [K06249; EC 3.4.21.-]
  Spp1 (105995904): secreted phosphoprotein 1 [K06250]
  Vtn (105985725): vitronectin [K06251]
  Tnn (105985114): tenascin-N [K06252]
  Tnr (105985189): tenascin-R [K06252]
  Tnc (105996131): tenascin [K06252]
  Tnxb (105999822): tenascin-X [K06252]
  Ibsp (105995924): integrin binding sialoprotein [K06253]
  Agrn (105984053): agrin [K06254]
  Hspg2 (105997956): basement membrane-specific heparan sulfate proteoglycan core protein [K06255]
  Cd44 (105988115): CD44 antigen isoform X1 [K06256]
  Sdc1 (105983605): syndecan-1 [K06257]
  Sv2b (105982311): MFS transporter, VNT family, synaptic vesicle glycoprotein 2 [K06258]
  Sv2a (105984771): MFS transporter, VNT family, synaptic vesicle glycoprotein 2 [K06258]
  Sv2c (105992393): MFS transporter, VNT family, synaptic vesicle glycoprotein 2 [K06258]
  Cd36 (105992945): CD36 antigen [K06259]
  Gp5 (105987964): platelet glycoprotein V [K06260]
  Gp1ba (105983299): platelet glycoprotein Ib alpha chain [K06261]
  Gp1bb (105997197): platelet glycoprotein Ib beta chain [K06262]
  Gp9 (105997801): platelet glycoprotein IX [K06263]
  Gp6 (105999542): platelet glycoprotein VI [K06264]
  Dag1 (105994595): dystroglycan [K06265]
  Cd47 (105994906): CD47 antigen (Rh-related antigen, integrin-associated signal transducer) [K06266]
  Hmmr (105994959): hyaluronan-mediated motility receptor [K06267]
  Itga2b (105997503): integrin alpha-IIb [K06476]
  Itga1 (105987296): integrin alpha-1 [K06480]
  Itga2 (105987295): integrin alpha-2 [K06481]
  Itga3 (106003202): integrin alpha-3 [K06482]
  Itga4 (105995125): integrin alpha-4 [K06483]
  Itga5 (105997953): integrin alpha-5 [K06484]
  Itga6 (105994005): integrin alpha-6 [K06485]
  Itgav (105995249): integrin alpha-V [K06487]
  Itgb3 (105998521): integrin beta-3 [K06493]
  Itgb4 (105980088): integrin beta-4 isoform X1 [K06525]
  Itga7 (105987121): integrin alpha-7 [K06583]
  Itga8 (105984520): integrin alpha-8 [K06584]
  Itga9 (105996293): integrin alpha-9 [K06585]
  Itga10 (105987066): integrin alpha-10 [K06586]
  Itga11 (105982338): integrin alpha-11 [K06587]
  105987905: integrin beta 5 [K06588]
  Itgb6 (105996530): integrin beta-6 isoform X1 [K06589]
  Itgb7 (105997942): integrin beta-7 [K06590]
  Itgb8 (105991352): integrin beta-8 [K06591]
  Npnt (105991211): nephronectin [K06824]
  Col9a2 (105986071): collagen alpha-2(IX) chain [K08131]
  Col9a3 (105996309): collagen alpha-3(IX) chain [K08131]
  Col9a1 (106001588): collagen alpha-1(IX) chain [K08131]
  Sdc4 (105981660): syndecan-4 [K16338]
  Thbs1 (105981135): thrombospondin-1 [K16857]
  Col2a1 (105987546): collagen type II alpha [K19719]
  Dmp1 (105995915): dentin matrix acidic phosphoprotein 1 [K23328]
  Fras1 (105988473): extracelluar matrix protein FRAS1 [K23379]
  Frem1 (105988964): FRAS1-related extracelluar matrix protein 1/2 [K23380]
  Frem2 (105997160): FRAS1-related extracelluar matrix protein 1/2 [K23380]
  Dspp (105995901): dentin sialophosphoprotein [K23573]
  Mepe (105995900): matrix extracellular phosphoglycoprotein [K26442]
